EMBL GEMs Lysobacter daejeonensis GH1 9: Glycerophospholipid metabolism (part 2 of 2)
Organism: Lysobacter daejeonensis GH1 9
176 reactions and 21 genes.
The model file names no subsystems; reactions are grouped by the subsystem or pathway that their identifiers have in BiGG, VMH, KEGG or MetaCyc, so a group may be only a fragment of its pathway.

90. Lysophospholipase L2 (2-acylglycerophosphoglycerol, n-C12:0)
   2-Acyl-sn-glycero-3-phosphoglycerol (n-C12:0) + H2O → Dodecanoate (n-C12:0) + Glycerophosphoglycerol + H+  (cytosol)
   Genes: WP_036136677.1

91. Glycerophosphodiester phosphodiesterase (Glycerophosphoglycerol), EC 3.1.4.46
   Glycerophosphoglycerol + H2O → Glycerol + Glycerol 3-phosphate + H+  (cytosol)

92. Lysophospholipase L2 (2-acylglycerophosphoglycerol, n-C16:0)
   2-Acyl-sn-glycero-3-phosphoglycerol (n-C16:0) + H2O → Glycerophosphoglycerol + H+ + Hexadecanoate (n-C16:0)  (cytosol)
   Genes: WP_036136677.1

93. Lysophospholipase L2 (2-acylglycerophosphoglycerol, n-C16:1)
   2-Acyl-sn-glycero-3-phosphoglycerol (n-C16:1) + H2O → Glycerophosphoglycerol + H+ + Hexadecenoate (n-C16:1)  (cytosol)
   Genes: WP_036136677.1

94. Lysophospholipase L2 (2-acylglycerophosphoglycerol, n-C18:0)
   2-Acyl-sn-glycero-3-phosphoglycerol (n-C18:0) + H2O → Glycerophosphoglycerol + H+ + Octadecanoate (n-C18:0)  (cytosol)
   Genes: WP_036136677.1

95. Lysophospholipase L2 (2-acylglycerophosphoglycerol, n-C18:1)
   2-Acyl-sn-glycero-3-phosphoglycerol (n-C18:1) + H2O → Glycerophosphoglycerol + H+ + Octadecenoate (n-C18:1)  (cytosol)
   Genes: WP_036136677.1

96. Phosphatidylglycerol phosphate phosphatase (periplasm, n-C14:0), EC 3.1.3.27
   H2O + Phosphatidylglycerophosphate (didodecanoyl, n-C12:0) → Phosphatidylglycerol (didodecanoyl, n-C12:0) + Phosphate  (periplasm)
   Genes: WP_036135312.1

97. Cardiolipin synthase (periplasmic, n-C12:0)
   2 Phosphatidylglycerol (didodecanoyl, n-C12:0) ⇌ Cardiolipin (tetradodecanoyl, n-C12:0) + Glycerol  (periplasm)
   Genes: WP_036137960.1 or WP_052108233.1 or WP_084087646.1

98. Cardiolipin hydrolase (periplasm, n-C12:0)
   Cardiolipin (tetradodecanoyl, n-C12:0) + H2O → H+ + 1,2-didodecanoyl-sn-glycerol 3-phosphate + Phosphatidylglycerol (didodecanoyl, n-C12:0)  (periplasm)

99. Phospholipase A1 (phosphatidate, n-C12:0) (periplasm), EC 3.1.1.32
   H2O + 1,2-didodecanoyl-sn-glycerol 3-phosphate → 2-dodecanoyl-sn-glycerol 3-phosphate + Dodecanoate (n-C12:0)  (periplasm)
   Genes: WP_036134606.1

100. Phospholipase A2 (phosphatidate, n-C12:0) (periplasm), EC 3.1.1.4
   H2O + 1,2-didodecanoyl-sn-glycerol 3-phosphate → 1-dodecanoyl-sn-glycerol 3-phosphate + Dodecanoate (n-C12:0) + H+  (periplasm)
   Genes: WP_036134606.1

101. Lysophospholipase L1 (2-acylglycerophosphotidate, n-C12:0) (periplasm), EC 3.1.1.5
   1-dodecanoyl-sn-glycerol 3-phosphate + H2O → Dodecanoate (n-C12:0) + Glycerol 3-phosphate + H+  (periplasm)
   Genes: WP_084087666.1

102. Phospholipase A1 (phosphatidylglycerol, n-C12:0) (periplasm)
   H2O + Phosphatidylglycerol (didodecanoyl, n-C12:0) → 2-Acyl-sn-glycero-3-phosphoglycerol (n-C12:0) + Dodecanoate (n-C12:0) + H+  (periplasm)
   Genes: WP_036134606.1

103. Phospholipase A2 (phosphatidylglycerol, n-C12:0) (periplasm)
   H2O + Phosphatidylglycerol (didodecanoyl, n-C12:0) → 1-Acyl-sn-glycero-3-phosphoglycerol (n-C12:0) + Dodecanoate (n-C12:0) + H+  (periplasm)
   Genes: WP_036134606.1

104. Lysophospholipase L1 (2-acylglycerophosphoglycerol, n-C12:0) (periplasm)
   1-Acyl-sn-glycero-3-phosphoglycerol (n-C12:0) + H2O → Dodecanoate (n-C12:0) + Glycerophosphoglycerol + H+  (periplasm)
   Genes: WP_084087666.1

105. Glycerophosphodiester phosphodiesterase (Glycerophosphoglycerol), EC 3.1.4.46
   Glycerophosphoglycerol + H2O → Glycerol + Glycerol 3-phosphate + H+  (periplasm)

106. Cardiolipin synthase (periplasmic, n-C14:0)
   2 Phosphatidylglycerol (ditetradecanoyl, n-C14:0) ⇌ Cardiolipin (tetratetradecanoyl, n-C14:0) + Glycerol  (periplasm)
   Genes: WP_036137960.1 or WP_084087646.1

107. Cardiolipin hydrolase (periplasm, n-C14:0)
   Cardiolipin (tetratetradecanoyl, n-C14:0) + H2O → H+ + 1,2-ditetradecanoyl-sn-glycerol 3-phosphate + Phosphatidylglycerol (ditetradecanoyl, n-C14:0)  (periplasm)

108. Phospholipase A1 (phosphatidate, n-C14:0) (periplasm), EC 3.1.1.32
   H2O + 1,2-ditetradecanoyl-sn-glycerol 3-phosphate → 2-tetradecanoyl-sn-glycerol 3-phosphate + Tetradecanoate (n-C14:0)  (periplasm)
   Genes: WP_036134606.1

109. Phospholipase A2 (phosphatidate, n-C14:0) (periplasm), EC 3.1.1.4
   H2O + 1,2-ditetradecanoyl-sn-glycerol 3-phosphate → 1-tetradecanoyl-sn-glycerol 3-phosphate + H+ + Tetradecanoate (n-C14:0)  (periplasm)
   Genes: WP_036134606.1

110. Lysophospholipase L1 (2-acylglycerophosphotidate, n-C14:0) (periplasm), EC 3.1.1.5
   1-tetradecanoyl-sn-glycerol 3-phosphate + H2O → Glycerol 3-phosphate + H+ + Tetradecanoate (n-C14:0)  (periplasm)
   Genes: WP_084087666.1

111. Phospholipase A1 (phosphatidylglycerol, n-C14:0) (periplasm)
   H2O + Phosphatidylglycerol (ditetradecanoyl, n-C14:0) → 2-Acyl-sn-glycero-3-phosphoglycerol (n-C14:0) + H+ + Tetradecanoate (n-C14:0)  (periplasm)
   Genes: WP_036134606.1

112. Phospholipase A2 (phosphatidylglycerol, n-C14:0) (periplasm)
   H2O + Phosphatidylglycerol (ditetradecanoyl, n-C14:0) → 1-Acyl-sn-glycero-3-phosphoglycerol (n-C14:0) + H+ + Tetradecanoate (n-C14:0)  (periplasm)
   Genes: WP_036134606.1

113. Lysophospholipase L1 (2-acylglycerophosphoglycerol, n-C14:0) (periplasm)
   1-Acyl-sn-glycero-3-phosphoglycerol (n-C14:0) + H2O → Glycerophosphoglycerol + H+ + Tetradecanoate (n-C14:0)  (periplasm)
   Genes: WP_084087666.1

114. Cardiolipin synthase (periplasmic, n-C14:1)
   2 Phosphatidylglycerol (ditetradec-7-enoyl, n-C14:1) ⇌ Cardiolipin (tetratetradec-7-enoyl, n-C14:1) + Glycerol  (periplasm)
   Genes: WP_036137960.1 or WP_084087646.1

115. Cardiolipin hydrolase (periplasm, n-C14:1)
   Cardiolipin (tetratetradec-7-enoyl, n-C14:1) + H2O → H+ + 1,2-ditetradec-7-enoyl-sn-glycerol 3-phosphate + Phosphatidylglycerol (ditetradec-7-enoyl, n-C14:1)  (periplasm)

116. Phospholipase A1 (phosphatidate, n-C14:1) (periplasm), EC 3.1.1.32
   H2O + 1,2-ditetradec-7-enoyl-sn-glycerol 3-phosphate → 2-tetradec-7-enoyl-sn-glycerol 3-phosphate + Tetradecenoate (n-C14:1)  (periplasm)
   Genes: WP_036134606.1

117. Phospholipase A2 (phosphatidate, n-C14:1) (periplasm), EC 3.1.1.4
   H2O + 1,2-ditetradec-7-enoyl-sn-glycerol 3-phosphate → 1-tetradec-7-enoyl-sn-glycerol 3-phosphate + H+ + Tetradecenoate (n-C14:1)  (periplasm)
   Genes: WP_036134606.1

118. Lysophospholipase L1 (2-acylglycerophosphotidate, n-C14:1) (periplasm), EC 3.1.1.5
   1-tetradec-7-enoyl-sn-glycerol 3-phosphate + H2O → Glycerol 3-phosphate + H+ + Tetradecenoate (n-C14:1)  (periplasm)
   Genes: WP_084087666.1

119. Phospholipase A1 (phosphatidylglycerol, n-C14:1) (periplasm)
   H2O + Phosphatidylglycerol (ditetradec-7-enoyl, n-C14:1) → 2-Acyl-sn-glycero-3-phosphoglycerol (n-C14:1) + H+ + Tetradecenoate (n-C14:1)  (periplasm)
   Genes: WP_036134606.1

120. Phospholipase A2 (phosphatidylglycerol, n-C14:1) (periplasm)
   H2O + Phosphatidylglycerol (ditetradec-7-enoyl, n-C14:1) → 1-Acyl-sn-glycero-3-phosphoglycerol (n-C14:1) + H+ + Tetradecenoate (n-C14:1)  (periplasm)
   Genes: WP_036134606.1

121. Lysophospholipase L1 (2-acylglycerophosphoglycerol, n-C14:1) (periplasm)
   1-Acyl-sn-glycero-3-phosphoglycerol (n-C14:1) + H2O → Glycerophosphoglycerol + H+ + Tetradecenoate (n-C14:1)  (periplasm)
   Genes: WP_084087666.1

122. Cardiolipin synthase (periplasmic, n-C16:0)
   2 Phosphatidylglycerol (dihexadecanoyl, n-C16:0) ⇌ Cardiolipin (tetrahexadecanoyl, n-C16:0) + Glycerol  (periplasm)
   Genes: WP_036137960.1 or WP_052108233.1 or WP_084087646.1

123. Cardiolipin hydrolase (periplasm, n-C16:0)
   Cardiolipin (tetrahexadecanoyl, n-C16:0) + H2O → H+ + 1,2-dihexadecanoyl-sn-glycerol 3-phosphate + Phosphatidylglycerol (dihexadecanoyl, n-C16:0)  (periplasm)

124. Phospholipase A1 (phosphatidate, n-C16:0) (periplasm), EC 3.1.1.32
   H2O + 1,2-dihexadecanoyl-sn-glycerol 3-phosphate → 2-hexadecanoyl-sn-glycerol 3-phosphate + Hexadecanoate (n-C16:0)  (periplasm)
   Genes: WP_036134606.1

125. Phospholipase A2 (phosphatidate, n-C16:0) (periplasm), EC 3.1.1.4
   H2O + 1,2-dihexadecanoyl-sn-glycerol 3-phosphate → 1-hexadecanoyl-sn-glycerol 3-phosphate + H+ + Hexadecanoate (n-C16:0)  (periplasm)
   Genes: WP_036134606.1

126. Lysophospholipase L1 (2-acylglycerophosphotidate, n-C16:0) (periplasm), EC 3.1.1.5
   1-hexadecanoyl-sn-glycerol 3-phosphate + H2O → Glycerol 3-phosphate + H+ + Hexadecanoate (n-C16:0)  (periplasm)
   Genes: WP_084087666.1

127. Phospholipase A1 (phosphatidylglycerol, n-C16:0) (periplasm)
   H2O + Phosphatidylglycerol (dihexadecanoyl, n-C16:0) → 2-Acyl-sn-glycero-3-phosphoglycerol (n-C16:0) + H+ + Hexadecanoate (n-C16:0)  (periplasm)
   Genes: WP_036134606.1

128. Phospholipase A2 (phosphatidylglycerol, n-C16:0) (periplasm)
   H2O + Phosphatidylglycerol (dihexadecanoyl, n-C16:0) → 1-Acyl-sn-glycero-3-phosphoglycerol (n-C16:0) + H+ + Hexadecanoate (n-C16:0)  (periplasm)
   Genes: WP_036134606.1

129. Lysophospholipase L1 (2-acylglycerophosphoglycerol, n-C16:0) (periplasm)
   1-Acyl-sn-glycero-3-phosphoglycerol (n-C16:0) + H2O → Glycerophosphoglycerol + H+ + Hexadecanoate (n-C16:0)  (periplasm)
   Genes: WP_084087666.1

130. Cardiolipin synthase (periplasmic, n-C16:1)
   2 Phosphatidylglycerol (dihexadec-9-enoyl, n-C16:1) ⇌ Cardiolipin (tetrahexadec-9-enoyl, n-C16:1) + Glycerol  (periplasm)
   Genes: WP_036137960.1 or WP_052108233.1 or WP_084087646.1

131. Cardiolipin hydrolase (periplasm, n-C16:1)
   Cardiolipin (tetrahexadec-9-enoyl, n-C16:1) + H2O → H+ + 1,2-dihexadec-9-enoyl-sn-glycerol 3-phosphate + Phosphatidylglycerol (dihexadec-9-enoyl, n-C16:1)  (periplasm)

132. Phospholipase A1 (phosphatidate, n-C16:1) (periplasm)
   H2O + 1,2-dihexadec-9-enoyl-sn-glycerol 3-phosphate → 2-hexadec-9-enoyl-sn-glycerol 3-phosphate + Hexadecenoate (n-C16:1)  (periplasm)
   Genes: WP_036134606.1

133. Phospholipase A2 (phosphatidate, n-C16:1) (periplasm)
   H2O + 1,2-dihexadec-9-enoyl-sn-glycerol 3-phosphate → 1-hexadec-9-enoyl-sn-glycerol 3-phosphate + H+ + Hexadecenoate (n-C16:1)  (periplasm)
   Genes: WP_036134606.1

134. Lysophospholipase L1 (2-acylglycerophosphotidate, n-C16:1) (periplasm)
   1-hexadec-9-enoyl-sn-glycerol 3-phosphate + H2O → Glycerol 3-phosphate + H+ + Hexadecenoate (n-C16:1)  (periplasm)
   Genes: WP_084087666.1

135. Phospholipase A1 (phosphatidylglycerol, n-C16:1) (periplasm)
   H2O + Phosphatidylglycerol (dihexadec-9-enoyl, n-C16:1) → 2-Acyl-sn-glycero-3-phosphoglycerol (n-C16:1) + H+ + Hexadecenoate (n-C16:1)  (periplasm)
   Genes: WP_036134606.1

136. Phospholipase A2 (phosphatidylglycerol, n-C16:1) (periplasm)
   H2O + Phosphatidylglycerol (dihexadec-9-enoyl, n-C16:1) → 1-Acyl-sn-glycero-3-phosphoglycerol (n-C16:1) + H+ + Hexadecenoate (n-C16:1)  (periplasm)
   Genes: WP_036134606.1

137. Lysophospholipase L1 (2-acylglycerophosphoglycerol, n-C16:1) (periplasm)
   1-Acyl-sn-glycero-3-phosphoglycerol (n-C16:1) + H2O → Glycerophosphoglycerol + H+ + Hexadecenoate (n-C16:1)  (periplasm)
   Genes: WP_084087666.1

138. Cardiolipin synthase (periplasmic, n-C18:0)
   2 Phosphatidylglycerol (dioctadecanoyl, n-C18:0) ⇌ Cardiolipin (tetraoctadecanoyl, n-C18:0) + Glycerol  (periplasm)
   Genes: WP_036137960.1 or WP_052108233.1 or WP_084087646.1

139. Cardiolipin hydrolase (periplasm, n-C18:0)
   Cardiolipin (tetraoctadecanoyl, n-C18:0) + H2O → H+ + 1,2-dioctadecanoyl-sn-glycerol 3-phosphate + Phosphatidylglycerol (dioctadecanoyl, n-C18:0)  (periplasm)

140. Phospholipase A1 (phosphatidate, n-C18:0) (periplasm), EC 3.1.1.32
   H2O + 1,2-dioctadecanoyl-sn-glycerol 3-phosphate → 2-octadecanoyl-sn-glycerol 3-phosphate + Octadecanoate (n-C18:0)  (periplasm)
   Genes: WP_036134606.1

141. Phospholipase A2 (phosphatidate, n-C18:0) (periplasm), EC 3.1.1.4
   H2O + 1,2-dioctadecanoyl-sn-glycerol 3-phosphate → 1-octadecanoyl-sn-glycerol 3-phosphate + H+ + Octadecanoate (n-C18:0)  (periplasm)
   Genes: WP_036134606.1

142. Lysophospholipase L1 (2-acylglycerophosphotidate, n-C18:0) (periplasm), EC 3.1.1.5
   1-octadecanoyl-sn-glycerol 3-phosphate + H2O → Glycerol 3-phosphate + H+ + Octadecanoate (n-C18:0)  (periplasm)
   Genes: WP_084087666.1

143. Phospholipase A1 (phosphatidylglycerol, n-C18:0) (periplasm)
   H2O + Phosphatidylglycerol (dioctadecanoyl, n-C18:0) → 2-Acyl-sn-glycero-3-phosphoglycerol (n-C18:0) + H+ + Octadecanoate (n-C18:0)  (periplasm)
   Genes: WP_036134606.1

144. Phospholipase A2 (phosphatidylglycerol, n-C18:0) (periplasm)
   H2O + Phosphatidylglycerol (dioctadecanoyl, n-C18:0) → 1-Acyl-sn-glycero-3-phosphoglycerol (n-C18:0) + H+ + Octadecanoate (n-C18:0)  (periplasm)
   Genes: WP_036134606.1

145. Lysophospholipase L1 (2-acylglycerophosphoglycerol, n-C18:0) (periplasm)
   1-Acyl-sn-glycero-3-phosphoglycerol (n-C18:0) + H2O → Glycerophosphoglycerol + H+ + Octadecanoate (n-C18:0)  (periplasm)
   Genes: WP_084087666.1

146. Cardiolipin synthase (periplasmic, n-C18:1)
   2 Phosphatidylglycerol (dioctadec-11-enoyl, n-C18:1) ⇌ Cardiolipin (tetraoctadec-11-enoyl, n-C18:1) + Glycerol  (periplasm)
   Genes: WP_036137960.1 or WP_052108233.1 or WP_084087646.1

147. Cardiolipin hydrolase (periplasm, n-C18:1)
   Cardiolipin (tetraoctadec-11-enoyl, n-C18:1) + H2O → H+ + 1,2-dioctadec-11-enoyl-sn-glycerol 3-phosphate + Phosphatidylglycerol (dioctadec-11-enoyl, n-C18:1)  (periplasm)

148. Phospholipase A1 (phosphatidate, n-C18:1) (periplasm)
   H2O + 1,2-dioctadec-11-enoyl-sn-glycerol 3-phosphate → 2-octadec-11-enoyl-sn-glycerol 3-phosphate + Octadecenoate (n-C18:1)  (periplasm)
   Genes: WP_036134606.1

149. Phospholipase A2 (phosphatidate, n-C18:1) (periplasm)
   H2O + 1,2-dioctadec-11-enoyl-sn-glycerol 3-phosphate → 1-octadec-11-enoyl-sn-glycerol 3-phosphate + H+ + Octadecenoate (n-C18:1)  (periplasm)
   Genes: WP_036134606.1

150. Lysophospholipase L1 (2-acylglycerophosphotidate, n-C18:1) (periplasm)
   1-octadec-11-enoyl-sn-glycerol 3-phosphate + H2O → Glycerol 3-phosphate + H+ + Octadecenoate (n-C18:1)  (periplasm)
   Genes: WP_084087666.1

151. Phospholipase A1 (phosphatidylglycerol, n-C18:1) (periplasm)
   H2O + Phosphatidylglycerol (dioctadec-11-enoyl, n-C18:1) → 2-Acyl-sn-glycero-3-phosphoglycerol (n-C18:1) + H+ + Octadecenoate (n-C18:1)  (periplasm)
   Genes: WP_036134606.1

152. Phospholipase A2 (phosphatidylglycerol, n-C18:1) (periplasm)
   H2O + Phosphatidylglycerol (dioctadec-11-enoyl, n-C18:1) → 1-Acyl-sn-glycero-3-phosphoglycerol (n-C18:1) + H+ + Octadecenoate (n-C18:1)  (periplasm)
   Genes: WP_036134606.1

153. Lysophospholipase L1 (2-acylglycerophosphoglycerol, n-C18:1) (periplasm)
   1-Acyl-sn-glycero-3-phosphoglycerol (n-C18:1) + H2O → Glycerophosphoglycerol + H+ + Octadecenoate (n-C18:1)  (periplasm)
   Genes: WP_084087666.1

154. Phosphatidylglycerol phosphate phosphatase (periplasm, n-C14:0)
   H2O + Phosphatidylglycerophosphate (ditetradecanoyl, n-C14:0) → Phosphatidylglycerol (ditetradecanoyl, n-C14:0) + Phosphate  (periplasm)
   Genes: WP_036135312.1

155. Phosphatidylglycerol phosphate phosphatase (periplasm, n-C14:1)
   H2O + Phosphatidylglycerophosphate (ditetradec-7-enoyl, n-C14:1) → Phosphatidylglycerol (ditetradec-7-enoyl, n-C14:1) + Phosphate  (periplasm)
   Genes: WP_036135312.1

156. Phosphatidylglycerol phosphate phosphatase (periplasm, n-C16:0), EC 3.1.3.27
   H2O + Phosphatidylglycerophosphate (dihexadecanoyl, n-C16:0) → Phosphatidylglycerol (dihexadecanoyl, n-C16:0) + Phosphate  (periplasm)
   Genes: WP_036135312.1

157. Phosphatidylglycerol phosphate phosphatase (periplasm, n-C16:1), EC 3.1.3.27
   H2O + Phosphatidylglycerophosphate (dihexadec-9-enoyl, n-C16:1) → Phosphatidylglycerol (dihexadec-9-enoyl, n-C16:1) + Phosphate  (periplasm)
   Genes: WP_036135312.1

158. Phosphatidylglycerol phosphate phosphatase (periplasm, n-C18:0), EC 3.1.3.27
   H2O + Phosphatidylglycerophosphate (dioctadecanoyl, n-C18:0) → Phosphatidylglycerol (dioctadecanoyl, n-C18:0) + Phosphate  (periplasm)
   Genes: WP_036135312.1

159. Phosphatidylglycerol phosphate phosphatase (periplasm, n-C18:1), EC 3.1.3.27
   H2O + Phosphatidylglycerophosphate (dioctadec-11-enoyl, n-C18:1) → Phosphatidylglycerol (dioctadec-11-enoyl, n-C18:1) + Phosphate  (periplasm)
   Genes: WP_036135312.1

160. Phospholipase A1 (phosphatidylethanolamine, n-C12:0) (periplasm)
   H2O + Phosphatidylethanolamine (didodecanoyl, n-C12:0) → 2-Acyl-sn-glycero-3-phosphoethanolamine (n-C12:0) + Dodecanoate (n-C12:0) + H+  (periplasm)
   Genes: WP_036134606.1

161. Phospholipase A1 (phosphatidylethanolamine, n-C14:0) (periplasm)
   H2O + Phosphatidylethanolamine (ditetradecanoyl, n-C14:0) → 2-Acyl-sn-glycero-3-phosphoethanolamine (n-C14:0) + H+ + Tetradecanoate (n-C14:0)  (periplasm)
   Genes: WP_036134606.1

162. Phospholipase A1 (phosphatidylethanolamine, n-C14:1) (periplasm)
   H2O + Phosphatidylethanolamine (ditetradec-7-enoyl, n-C14:1) → 2-Acyl-sn-glycero-3-phosphoethanolamine (n-C14:1) + H+ + Tetradecenoate (n-C14:1)  (periplasm)
   Genes: WP_036134606.1

163. Phospholipase A1 (phosphatidylethanolamine, n-C16:0) (periplasm), EC 3.1.1.32
   H2O + Phosphatidylethanolamine (dihexadecanoyl, n-C16:0) → 2-Acyl-sn-glycero-3-phosphoethanolamine (n-C16:0) + H+ + Hexadecanoate (n-C16:0)  (periplasm)
   Genes: WP_036134606.1

164. Phospholipase A1 (phosphatidylethanolamine, n-C16:1) (periplasm)
   H2O + Phosphatidylethanolamine (dihexadec-9enoyl, n-C16:1) → 2-Acyl-sn-glycero-3-phosphoethanolamine (n-C16:1) + H+ + Hexadecenoate (n-C16:1)  (periplasm)
   Genes: WP_036134606.1

165. Phospholipase A1 (phosphatidylethanolamine, n-C18:0) (periplasm), EC 3.1.1.32
   H2O + Phosphatidylethanolamine (dioctadecanoyl, n-C18:0) → 2-Acyl-sn-glycero-3-phosphoethanolamine (n-C18:0) + H+ + Octadecanoate (n-C18:0)  (periplasm)
   Genes: WP_036134606.1

166. Phospholipase A1 (phosphatidylethanolamine, n-C18:1) (periplasm)
   H2O + Phosphatidylethanolamine (dioctadec-11-enoyl, n-C18:1) → 2-Acyl-sn-glycero-3-phosphoethanolamine (n-C18:1) + H+ + Octadecenoate (n-C18:1)  (periplasm)
   Genes: WP_036134606.1

167. Phospholipase A2 (phosphatidylethanolamine, n-C12:0) (periplasm)
   H2O + Phosphatidylethanolamine (didodecanoyl, n-C12:0) → 1-Acyl-sn-glycero-3-phosphoethanolamine (n-C12:0) + Dodecanoate (n-C12:0) + H+  (periplasm)
   Genes: WP_036134606.1

168. Lysophospholipase L1 (2-acylglycerophosphoethanolamine, n-C12:0) (periplasm)
   1-Acyl-sn-glycero-3-phosphoethanolamine (n-C12:0) + H2O → Dodecanoate (n-C12:0) + Sn-Glycero-3-phosphoethanolamine + H+  (periplasm)
   Genes: WP_084087666.1

169. Phospholipase A2 (phosphatidylethanolamine, n-C16:0) (periplasm)
   H2O + Phosphatidylethanolamine (dihexadecanoyl, n-C16:0) → 1-Acyl-sn-glycero-3-phosphoethanolamine (n-C16:0) + H+ + Hexadecanoate (n-C16:0)  (periplasm)
   Genes: WP_036134606.1

170. Lysophospholipase L1 (2-acylglycerophosphoethanolamine, n-C16:0) (periplasm)
   1-Acyl-sn-glycero-3-phosphoethanolamine (n-C16:0) + H2O → Sn-Glycero-3-phosphoethanolamine + H+ + Hexadecanoate (n-C16:0)  (periplasm)
   Genes: WP_084087666.1

171. Phospholipase A2 (phosphatidylethanolamine, n-C16:1) (periplasm)
   H2O + Phosphatidylethanolamine (dihexadec-9enoyl, n-C16:1) → 1-Acyl-sn-glycero-3-phosphoethanolamine (n-C16:1) + H+ + Hexadecenoate (n-C16:1)  (periplasm)
   Genes: WP_036134606.1

172. Lysophospholipase L1 (2-acylglycerophosphoethanolamine, n-C16:1) (periplasm)
   1-Acyl-sn-glycero-3-phosphoethanolamine (n-C16:1) + H2O → Sn-Glycero-3-phosphoethanolamine + H+ + Hexadecenoate (n-C16:1)  (periplasm)
   Genes: WP_084087666.1

173. Phospholipase A2 (phosphatidylethanolamine, n-C18:0) (periplasm)
   H2O + Phosphatidylethanolamine (dioctadecanoyl, n-C18:0) → 1-Acyl-sn-glycero-3-phosphoethanolamine (n-C18:0) + H+ + Octadecanoate (n-C18:0)  (periplasm)
   Genes: WP_036134606.1

174. Lysophospholipase L1 (2-acylglycerophosphoethanolamine, n-C18:0) (periplasm)
   1-Acyl-sn-glycero-3-phosphoethanolamine (n-C18:0) + H2O → Sn-Glycero-3-phosphoethanolamine + H+ + Octadecanoate (n-C18:0)  (periplasm)
   Genes: WP_084087666.1

175. Phospholipase A2 (phosphatidylethanolamine, n-C18:1) (periplasm)
   H2O + Phosphatidylethanolamine (dioctadec-11-enoyl, n-C18:1) → 1-Acyl-sn-glycero-3-phosphoethanolamine (n-C18:1) + H+ + Octadecenoate (n-C18:1)  (periplasm)
   Genes: WP_036134606.1

176. Lysophospholipase L1 (2-acylglycerophosphoethanolamine, n-C18:1) (periplasm)
   1-Acyl-sn-glycero-3-phosphoethanolamine (n-C18:1) + H2O → Sn-Glycero-3-phosphoethanolamine + H+ + Octadecenoate (n-C18:1)  (periplasm)
   Genes: WP_084087666.1